A KEGG organism pathway
Organism: Pantoea phytostimulans (Prokaryotes > Bacteria > Enterobacteria > Pantoea)
The steps and any description are KEGG's general ones. This genome's genes are matched to them by orthology.
Only part of this genome's gene assignments is listed here.

Genes:
* ligA (ACF2G4_09200): DNA ligase (NAD+) [K01972; EC 6.5.1.2]
* ligB (ACF2G4_14170): DNA ligase (NAD+) [K01972; EC 6.5.1.2]
* polA (ACF2G4_14265): DNA polymerase I [K02335; EC 2.7.7.7]
* uvrD (ACF2G4_15335): ATP-dependent DNA helicase UvrD/PcrA/SRS2 [K03657; EC 5.6.2.4]
* uvrA (ACF2G4_15945): excinuclease ABC subunit A [K03701]
* uvrB (ACF2G4_01855): excinuclease ABC subunit B [K03702]
* uvrC (ACF2G4_02910): excinuclease ABC subunit C [K03703]
* mfd (ACF2G4_03425): transcription-repair coupling factor (superfamily II helicase) [K03723; EC 5.6.2.4]

This pathway is Nucleotide excision repair - Pantoea phytostimulans.
KEGG pathway pphi03420
Class: Genetic Information Processing > Replication and repair
